Type VI secretion system in Polymorphobacter megasporae PAMC 29362

Genome GCF_018982885.2 (Alphaproteobacteria); 16 of 25 orthologous groups present.

- TssA, Type VI secretion system cap component TssA/VasJ/EvfE, contains ImpA_N domain (COG3515): KTC28_RS06300 (WP_216709428.1, 374 aa), KTC28_RS16320 (WP_216709889.1, 398 aa)
- TssB, Type VI secretion system sheath component TssB/VipA/Hcp2 (COG3516): KTC28_RS06305 (WP_216709427.1, 175 aa), KTC28_RS16315 (WP_216709888.1, 169 aa)
- TssC, Type VI secretion system sheath component TssC/VipB (COG3517): KTC28_RS06310 (WP_216709426.1, 495 aa), KTC28_RS06315 (WP_216709425.1, 495 aa), KTC28_RS16310 (WP_216709887.1, 498 aa)
- TssD, Type VI secretion system tube protein TssD/Hcp (COG3157): KTC28_RS06345 (WP_216709419.1, 162 aa), KTC28_RS16305 (WP_216709886.1, 161 aa), KTC28_RS18405 (WP_216711108.1, 162 aa), KTC28_RS19435 (WP_216710502.1, 162 aa)
- TssE, Type VI secretion system baseplate component TssE (COG3518): KTC28_RS06325 (WP_216709423.1, 143 aa), KTC28_RS16295 (WP_223132257.1, 119 aa)
- TssF, Type VI secretion system baseplate component TssF/VasA (COG3519): KTC28_RS06330 (WP_216709422.1, 605 aa), KTC28_RS16290 (WP_216709883.1, 619 aa)
- TssG, Type VI secretion system baseplate component TssG (COG3520): KTC28_RS06335 (WP_216709421.1, 344 aa), KTC28_RS16285 (WP_216709882.1, 347 aa)
- TssI, Type VI secretion system spike component VgrG/TssI (COG3501): KTC28_RS06350 (WP_216709418.1, 547 aa), KTC28_RS16230 (WP_216709871.1, 708 aa)
- TssK, Type VI secretion system baseplate component TssK/ImpJ/VasE (COG3522): KTC28_RS06360 (WP_216709416.1, 438 aa), KTC28_RS16275 (WP_216709880.1, 444 aa)
- TssL, Type VI secretion system membrane component TssL/VasF/DotU (COG3455): KTC28_RS06365 (WP_216709415.1, 467 aa), KTC28_RS16270 (WP_216709879.1, 480 aa)
- TssM, Type VI secretion system membrane component TssM/ImcF/VasK (COG3523): KTC28_RS06370 (WP_216709414.1, 1187 aa), KTC28_RS16265 (WP_216709878.1, 1148 aa)
- Fha1, Type VI secretion system component, contains N-terminal FHA domain (COG3456): KTC28_RS06355 (WP_216709417.1, 549 aa), KTC28_RS16240 (WP_216709873.1, 522 aa)
- PAAR, Type VI secretion system tip component, contains N-terminal Pro-Ala-Ala-Arg (PAAR) domain (COG4104): KTC28_RS16245 (WP_216709874.1, 95 aa), KTC28_RS23175 (WP_216707930.1, 425 aa), KTC28_RS23185 (WP_216710499.1, 347 aa)
- TagF, Type VI secretion system regulator TagF/ImpM/SciT (COG3913): KTC28_RS06375 (WP_223132294.1, 197 aa), KTC28_RS16260 (WP_216709877.1, 191 aa)
- TagJ, Type VI secretion system component TagJ/ImpE (COG4455): KTC28_RS06320 (WP_216709424.1, 253 aa), KTC28_RS16300 (WP_216709885.1, 259 aa)
- Tae4, Type VI secretion system amidase effector protein Tae4 (COG6044): KTC28_RS02610 (WP_216711423.1, 188 aa)
Not found in this genome: TssJ (COG3521), TssN (COG6047), TssO (COG6048), TagO (COG6040), Tai4 (COG6045), Tsi6 (COG6042), Tsi6 (COG6043), TsiV (COG6046), VasL (COG6041)
